L-methionine biosynthesis via de novo pathway in Pedobacter lusitanus

Class: Amino-acid biosynthesis. Proteins placed by automatic annotation (unreviewed entries).

Sub-pathway: L-homocysteine from O-succinyl-L-homoserine
Step 1 of 1. Genes: metZ (TH53_22360, A0A0D0F0J8)
  O-succinyl-L-homoserine + hydrogen sulfide = L-homocysteine + succinate [RHEA:27826]

Sub-pathway: L-homoserine from L-aspartate
Step 1 of 3: aspartate kinase (EC 2.7.2.4). Genes: TH53_05185 (A0A0D0F8U7), TH53_19595 (A0A0D0GMC7)
  L-aspartate + ATP = 4-phospho-L-aspartate + ADP [RHEA:23776]
Step 1 of 3: aspartate kinase (EC 2.7.2.4); homoserine dehydrogenase (EC 1.1.1.3). Genes: TH53_06445 (A0A0D0GU56)
  L-aspartate + ATP = 4-phospho-L-aspartate + ADP [RHEA:23776]
  L-homoserine + NAD(+) = L-aspartate 4-semialdehyde + NADH + H(+) [RHEA:15757]
  L-homoserine + NADP(+) = L-aspartate 4-semialdehyde + NADPH + H(+) [RHEA:15761]
Step 2 of 3: aspartate-semialdehyde dehydrogenase (EC 1.2.1.11). Genes: asd (TH53_25420, A0A0D0GBH1)
  L-aspartate 4-semialdehyde + phosphate + NADP(+) = 4-phospho-L-aspartate + NADPH + H(+) [RHEA:24284]
Step 3 of 3: homoserine dehydrogenase (EC 1.1.1.3). Genes: TH53_22970 (A0A0D0F076)
  L-homoserine + NADP(+) = L-aspartate 4-semialdehyde + NADPH + H(+) [RHEA:15761]

Sub-pathway: L-methionine from L-homocysteine (MetE route)
Step 1 of 1: 5-methyltetrahydropteroyltriglutamate--homocysteine S-methyltransferase (EC 2.1.1.14). Genes: metE (TH53_26180, A0A0D0FQ10)
  5-methyltetrahydropteroyltri-L-glutamate + L-homocysteine = tetrahydropteroyltri-L-glutamate + L-methionine [RHEA:21196]

Sub-pathway: L-methionine from L-homocysteine (MetH route)
Step 1 of 1: methionine synthase (EC 2.1.1.13). Genes: TH53_06420 (A0A0D0GU53)
  (6S)-5-methyl-5,6,7,8-tetrahydrofolate + L-homocysteine = (6S)-5,6,7,8-tetrahydrofolate + L-methionine [RHEA:11172]

Sub-pathway: O-acetyl-L-homoserine from L-homoserine
Step 1 of 1: homoserine O-acetyltransferase (EC 2.3.1.31). Genes: metXA (TH53_22975, A0A0D0FRE4)
  L-homoserine + acetyl-CoA = O-acetyl-L-homoserine + CoA [RHEA:13701]
